Organism: Streptomyces kanamyceticus. Proteins placed by automatic annotation (unreviewed entries).

Other members. Genes: CP970_11335 (A0A5J6G6M9), CP970_27930 (A0A5J6GIG1)

Pathway: mycobactin biosynthesis (siderophore biosynthesis) in Streptomyces kanamyceticus.
